Organism: Macrococcus lamae. Proteins placed by automatic annotation (unreviewed entries).

Sub-pathway: UDP-alpha-D-glucuronate from UDP-alpha-D-glucose
Step 1 of 1: UDP-glucose 6-dehydrogenase (EC 1.1.1.22). Genes: ERX29_10520 (A0A4R6BS67)
  UDP-alpha-D-glucose + 2 NAD(+) + H2O = UDP-alpha-D-glucuronate + 2 NADH + 3 H(+) [RHEA:23596]

Pathway: UDP-alpha-D-glucuronate biosynthesis (nucleotide-sugar biosynthesis) in Macrococcus lamae.
